Pathway: Biosynthesis of ansamycins - Saccharomonospora xinjiangensis
KEGG pathway sacc01051
Organism: Saccharomonospora xinjiangensis (Prokaryotes > Bacteria > Actinomycetota > Saccharomonospora)
Genes are placed on KEGG's reference pathway by orthology. The organism may not use every step.
Class: Metabolism > Metabolism of terpenoids and polyketides

## Reactions
* Aminofructose 6-phosphate => Iminoerythrose 4-phosphate. Aminofructose 6-phosphate + D-Ribose 5-phosphate <=> Iminoerythrose 4-phosphate + Sedoheptulose 7-phosphate (R06590, EC 2.2.1.1). Catalysed by transketolase: tkt1 (EYD13_09110), tkt2 (EYD13_20340).

## Other genes on the map
* mmgB1 (EYD13_07710): putative 3-hydroxybutyryl-CoA dehydrogenase [K16024]
* mmgB2 (EYD13_10130): putative 3-hydroxybutyryl-CoA dehydrogenase [K16024]
* EYD13_07705: D-alanine--poly(phosphoribitol) ligase subunit 2 [K16025]
* EYD13_10135: acyl carrier protein [K16025]
* acd (EYD13_07700): Glutaryl-CoA dehydrogenase [K16026; EC 1.2.99.11]
* acrC1 (EYD13_10140): Acryloyl-CoA reductase (NADH) [K16026; EC 1.2.99.11]
* EYD13_07695: hypothetical protein [K16027]
* EYD13_10145: haloacid dehalogenase-like hydrolase [K16027]
* EYD13_07690: Putative O-methyltransferase [K16028]

## Compounds on the reference map, across all species
UDP-glucose; Rifamycin B; Rifamycin; Ansamitocin P-3; AminoDAHP; 3-Amino-5-hydroxybenzoate; 5-Amino-5-deoxy-3-dehydroshikimate; AminoDHQ; Proansamycin X; Proansamitocin; UDP-3-ketoglucose; UDP-kanosamine; Kanosamine; Kanosamine 6-phosphate; Aminofructose 6-phosphate; Iminoerythrose 4-phosphate; Protorifamycin I; Rifamycin W; Rifamycin S; 34a-Deoxy-rifamycin W; Rifamycin W-hemiacetal; Rifamycin Z; Demethyl-desacetyl-rifamycin S; 27-O-Demethyl-25-O-desacetylrifamycin SV; 27-O-Demethylrifamycin SV; 19-Chloroproansamitocin; 20-O-Methyl-19-chloroproansamitocin; N-Demethyl-desepoxymaytansinol; N-Demethyl-desepoxyansamitocin P-3; N-Demethylansamitocin P-3; Ansamitocinoside P-3; 4''-O-Carbamoyl ansamitocinoside P-3

## Drugs
* Rifamycin (USAN/INN)

## Related pathways
* Amino sugar and nucleotide sugar metabolism
